EMBL GEMs Caviibacter abscessus CCUG 39713: genome-scale metabolic model of Caviibacter abscessus CCUG 39713
Built automatically with CarveMe from the RefSeq genome (Machado et al. 2018, PMID 30192979).

The model has 837 reactions, 673 metabolites and 271 genes. Metabolites by compartment: cytosol 422, periplasm 127, extracellular space 124.
The model file names no subsystems; reactions are grouped by the subsystem or pathway that their identifiers have in BiGG, VMH, KEGG or MetaCyc, so a group may be only a fragment of its pathway.

Subsystems (reactions, genes):
- Exchange and demand reactions: 122, 0
- Transport, Inner Membrane: 85, 25
- Glycerophospholipid metabolism: 76, 8
- Nucleotide Salvage Pathway: 69, 25
- Transport: 58, 50
- Alternate Carbon Metabolism: 55, 41
- Transport, Outer Membrane Porin: 50, 2
- Cell Envelope Biosynthesis: 41, 20
- Cofactor and Prosthetic Group Biosynthesis: 27, 14
- Transport, extracellular: 23, 5
- Glycolysis / Gluconeogenesis: 19, 20
- Murein Recycling: 16, 5
- Methionine Metabolism: 13, 5
- Purine and Pyrimidine Biosynthesis: 12, 6
- Inorganic Ion Transport and Metabolism: 10, 8
- Arginine and proline metabolism: 9, 6
- Pentose phosphate pathway: 9, 10
- Pyruvate metabolism: 8, 8
- Threonine and Lysine Metabolism: 8, 6
- Murein Biosynthesis: 8, 4
- Transport, Outer Membrane: 7, 2
- Amino acids and related molecules: 7, 4
- Reactions with no subsystem: 7, 3
- Galactose metabolism: 6, 4
- Folate Metabolism: 6, 3
- Sterol Biosynthesis: 6, 3
- Glycine and Serine Metabolism: 5, 4
- Alanine and Aspartate Metabolism: 4, 4
- Methylglyoxal Metabolism: 4, 2
- Cysteine Metabolism: 4, 4
- Aromatic Compound degradation: 4, 1
- Carbohydrates and related molecules: 4, 2
- Pyrimidine metabolism: 4, 3
- Nucleotide Metabolism: 3, 2
- Nucleotides: 3, 1
- Citric Acid Cycle: 3, 2
- Starch metabolism: 3, 2
- Sulfur metabolism: 3, 0
- NAD Metabolism: 3, 3
- Membrane Lipid Metabolism: 2, 1
- TCA cycle: 2, 1
- Oxidative Phosphorylation: 2, 2
- Biomass and maintenance functions: 2, 3
- Amino Acid Metabolism: 2, 3
- Anaplerotic Reactions: 2, 2
- Aromatic Compounds Degradation, B Ketoadipate pathway: 1, 0
- Benzoate degradation: 1, 1
- Nucleotides and nucleic acids: 1, 1
- IMP Biosynthesis: 1, 0
- Nitrogen metabolism: 1, 1
- Purine metabolism: 1, 1
- Glutamate metabolism: 1, 1
- Glycogen Metabolism: 1, 1
- Starch and sucrose metabolism: 1, 1
- Wood Ljungadhl Pathway: 1, 0
- Nitrite metabolism: 1, 1
- Vitamins and Cofactor Biosynthesis: 1, 0
- Histidine metabolism: 1, 1
- Pentose and glucuronate interconversions: 1, 0
- Fructose and mannose metabolism: 1, 0
- Secondary transporters: 1, 1
- Tyrosine, Tryptophan, and Phenylalanine Metabolism: 1, 1
- Oxidoreduction of electron transfer metabolites: 1, 1
- Cofactor and Prosthetic Group Metabolism: 1, 2
- Valine, leucine, and isoleucine metabolism: 1, 1
- Tryptophan metabolism: 1, 1

Biomass reaction Biomass reaction: 0.000215957 10-Formyltetrahydrofolate + 0.497466 L-Alanine + 0.000215957 S-Adenosyl-L-methionine + 0.286451 L-Arginine + 0.233442 L-Asparagine + 0.233442 L-Aspartate + 52.4155 ATP + 0.00504062 Calcium + 0.00504062 Chloride + 0.000557809 Coenzyme A + 9.68419e-05 Co2+ + 0.129292 CTP + 0.000686609 Cu2+ + 0.0886878 L-Cysteine + 0.0253397 DATP + 0.0261638 DCTP + 0.0261638 DGTP + 0.0253397 DTTP + 0.000215957 Flavin adenine dinucleotide oxidized + 0.00650293 Fe2+ + 0.00756142 Fe3+ + 0.254849 L-Glutamine + 0.254849 L-Glutamate + 0.59329 Glycine + 0.208303 GTP + 47.0666 H2O + 0.0917461 L-Histidine + 0.281354 L-Isoleucine + 0.189029 Potassium + 0.436303 L-Leucine + 0.332324 L-Lysine + 0.148832 L-Methionine + 0.00840103 Magnesium + 0.000215957 5,10-Methylenetetrahydrofolate + 0.000669178 Mn2+ + 9.68419e-05 Menaquinol 8 + 0.00177318 Nicotinamide adenine dinucleotide + 0.000432883 Nicotinamide adenine dinucleotide phosphate + 0.179414 L-Phenylalanine + 0.214074 L-Proline + 0.000215957 Pyridoxal 5'-phosphate + 0.000215957 Riboflavin + 0.208977 L-Serine + 0.004201 Sulfate + 0.000215957 5,6,7,8-Tetrahydrofolate + 0.000215957 Thiamine diphosphate + 0.245675 L-Threonine + 0.0550478 L-Tryptophan + 0.133541 L-Tyrosine + 0.0968419 Undecaprenyl-diphospho-N-acetylmuramoyl-(N-acetylglucosamine)-L-ala-D-glu-meso-2,6-diaminopimeloyl-D-ala-D-ala + 0.139553 UTP + 0.409798 L-Valine + 0.000330231 Zinc => 52.2462 ADP + 52.2462 H+ + 52.242 Phosphate + 0.749462 Diphosphate